CTP biosynthesis via de novo pathway in Deinococcus hopiensis KR-140

Class: Pyrimidine metabolism. Proteins placed by automatic annotation (unreviewed entries).

Sub-pathway: UDP from UMP (UMPK route)
Step 1 of 1: UMP kinase (EC 2.7.4.22). Genes: pyrH (SAMN00790413_01291, A0A1W1VEX0)
  UMP + ATP = UDP + ADP [RHEA:24400]

Sub-pathway: CTP from UDP
Step 2 of 2: CTP synthase (glutamine hydrolyzing) (EC 6.3.4.2). Genes: pyrG (SAMN00790413_01764, A0A1W1VJ18)
  UTP + L-glutamine + ATP + H2O = CTP + L-glutamate + ADP + phosphate + 2 H(+) [RHEA:26426]
  L-glutamine + H2O = L-glutamate + NH4(+) [RHEA:15889]
  UTP + NH4(+) + ATP = CTP + ADP + phosphate + 2 H(+) [RHEA:16597]
